Ribosome biogenesis in eukaryotes - Gallibacterium salpingitidis
KEGG pathway gss03008
Organism: Gallibacterium salpingitidis (Prokaryotes > Bacteria > other Gammaproteobacteria > Gallibacterium)
Genes are placed on KEGG's reference pathway by orthology. The organism may not use every step.
Class: Genetic Information Processing > Translation

[Genes]
  rnc (NYR30_11720): ribonuclease III [K03685; EC 3.1.26.3]
  orn (NYR30_02575): oligoribonuclease [K13288; EC 3.1.-.-]
